ADP-L-glycero-beta-D-manno-heptose Biosynthesis (SMP0487224)

Organism: Porphyromonas uenonis 60-3
Category: Metabolite Pathway / Metabolic
Propagated by homology from SMP0002107

Summary:
ADP-L-glycero-β-D-manno-heptose is a precursor for the inner core lipopolysaccharide (LPS), which is the outer membrane of Gram-negative bacteria. LPS is consisted of lipid A, a core oligosaccharide, and an O-specific polysaccharide (O antigen). This biosynthesis pathway starts with catalyzation of D-sedoheptulose 7-phosphate that produced from pentose phosphate pathway to form D-glycero-D-manno-heptose 7-phosphate by lysophospholipid acyltransferase. D-glycero-D-manno-heptose 7-phosphate later undergoes catalyze to form D-glycero-β-D-manno-heptose 1,7-bisphosphate by fused heptose 7-phosphate kinase (also known as heptose 1-phosphate adenyltransferase) that powered by ATP. D-glycero-β-D-manno-heptose 1,7-bisphosphate will go through hydrolysis by D,D-heptose 1,7-bisphosphate phosphatase to form D-glycero-β-D-manno-heptose 1-phosphate and a phosphate. D-glycero-β-D-manno-heptose 1-phosphate will form ADP-D-Glycero-D-manno-heptose and diphosphate, and eventually ADP-D-Glycero-D-manno-heptose will be biotransformed to ADP-L-glycero-β-D-manno-heptose as the end product of this pathway by ADP-L-glycero-D-mannoheptose-6-epimerase.

Genes in the diagram:
PORUE0001_0122, nnrD, PORUE0001_1328, PORUE0001_0609

Compounds and other labels in the diagram:
Adenosine diphosphate; Adenosine triphosphate; ADP-D-Glycero-D-manno-heptose; ADP-L-glycero-β-D-manno-heptose; D-glycero-D-manno-heptose 7-phosphate; D-glycero-β-D-manno-heptose 1,7-bisphosphate; D-glycero-β-D-manno-heptose 1-phosphate; D-Sedoheptulose 7-phosphate; diphosphate; Hydrogen Ion; Lipopolysaccharide; Phosphate; Water